# Adora1
Organism: Mus musculus (translated from human by orthology)
Identifier: Q60612
Protein name: Adenosine receptor A1

Regulation collected from pathway and interaction resources:
- Ada (Adenosine deaminase) activates Adora1 [HPRD, SIGNOR, SPIKE; PMID 12150791, 9247966, 18680557, 16713569]
- Gnai2 (Guanine nucleotide-binding protein G(i) subunit alpha-2) acts on Adora1 [CellTalkDB, EMBRACE, Fantom5, HINT, HPRD, Ramilowski2015, SPIKE, connectomeDB2020, iTALK; PMID 11369591, 29925945, 34497422, 16713569]
- Ado (2-aminoethanethiol dioxygenase) acts on Adora1 [Cellinker; PMID 23994158]
- Entpd1 (Ectonucleoside triphosphate diphosphohydrolase 1) acts on Adora1 [CellChatDB, CellPhoneDB, Cellinker; PMID 21677139]
- Gnas (Neuroendocrine secretory protein 55) acts on Adora1 [CellTalkDB, EMBRACE, Fantom5, HPRD, Ramilowski2015, iTALK; PMID 10521440]
- Gnas (Protein ALEX) acts on Adora1 [CellTalkDB, EMBRACE, Fantom5, HPRD, Ramilowski2015, iTALK; PMID 10521440]
- Gnas (Guanine nucleotide-binding protein G(s) subunit alpha isoforms short) acts on Adora1 [CellTalkDB, EMBRACE, Fantom5, HPRD, Ramilowski2015, iTALK; PMID 10521440]
- Gnas (Guanine nucleotide-binding protein G(s) subunit alpha isoforms XLas) acts on Adora1 [CellTalkDB, EMBRACE, Fantom5, HPRD, Ramilowski2015, iTALK; PMID 10521440]
- Tshr (Thyrotropin receptor) acts on Adora1 [Cellinker; PMID 28298427]
- Signalling regulators without a cited paper, each activates Adora1: Kng1, Kng2 [KEGG]
- Esr1 (Estrogen receptor) induces transcription of Adora1 [DoRothEA-A, ExTRI, HTRI, HTRIdb, PAZAR, ReMap, TFe, DoRothEA confidence A; PMID 18414489, 19376833, 19935720]
- Ar (Androgen receptor) induces transcription of Adora1 [ExTRI, HTRIdb; PMID 16987234, 20610535]
- Esr2 (Estrogen receptor beta) induces transcription of Adora1 [HTRI, HTRIdb, DoRothEA confidence D; PMID 19376833]
- Gata4 (Transcription factor GATA-4) induces transcription of Adora1 [ExTRI, GEREDB, NTNU.Curated; PMID 10318839]
- Nfkb1 (Nuclear factor NF-kappa-B p105 subunit) induces transcription of Adora1 [RegNetwork, TRED, TRRUST, DoRothEA confidence A; PMID 9547356]
- Nkx2-5 (Homeobox protein Nkx-2.5) induces transcription of Adora1 [ExTRI, GEREDB, NTNU.Curated; PMID 10318839]
- Rela (Transcription factor p65) induces transcription of Adora1 [TRRUST, DoRothEA confidence D; PMID 9547356]
- Zmynd8 induces transcription of Adora1 [SIGNOR; PMID 21620140]
- Binding partners, no direction known: Drd1 [HPRD, SPIKE; PMID 10890919, 16713569]; Epb41l2 [HPRD, SPIKE; PMID 12974671, 16713569]; P2ry1 [HPRD, SPIKE; PMID 11390975, 16713569]